EMBL GEMs Desulfonatronum lacustre DSM 10312: Sulfur metabolism
Organism: Desulfonatronum lacustre DSM 10312
5 reactions and 5 genes.
The model file names no subsystems; reactions are grouped by the subsystem or pathway that their identifiers have in BiGG, VMH, KEGG or MetaCyc, so a group may be only a fragment of its pathway.

- Adenosine 5'-phosphosulfate + Reduced thioredoxin => AMP + 2 H+ + Sulfite + Oxidized thioredoxin in the cytosol. Adenosine 5'-phosphosulfate reductase; (EC 1.8.4.10), encoded by WP_028572819.1.
- 8 H+ + Sulfite + 3 Ferredoxin (reduced form 4:2) => 3 H2O + Hydrogen sulfide + 3 Ferredoxin (oxidized form 4:2) in the cytosol. Sulfite reductase (ferredoxin dependent), encoded by WP_028571331.1 and WP_084032097.1.
- 5 H+ + 3 NADPH + Sulfite => 3 H2O + Hydrogen sulfide + 3 NADP+ in the cytosol. Sulfite reductase (NADPH2) (EC 1.8.1.2), encoded by WP_028571331.1 and WP_084032097.1.
- 3 Menaquinol 8 [cytosol] + 2 H+ [periplasm] + Sulfite [periplasm] => 3 Menaquinone 8 [cytosol] + 3 H2O [periplasm] + Hydrogen sulfide [periplasm]. Sulfite reductase (menaquinol) periplasmic, encoded by WP_051434420.1 and WP_051434421.1.
- 8 H+ + Sulfite + 6 Periplasmic cytochromes c type - reduced => 3 H2O + Hydrogen sulfide + 6 Periplasmic cytochromes c type oxidized in the periplasm. Sulfite reductase (cytochrome) periplasmic, encoded by WP_051434420.1.